Shigella flexneri 2a 1508
=========================

Carbohydrate-active enzymes of this genome, by CAZy family (locus or protein name [GenBank protein]).
Taxonomy ID: 42897
Lineage: cellular organisms; Bacteria; Pseudomonadati; Pseudomonadota; Gammaproteobacteria; Enterobacterales; Enterobacteriaceae; Shigella; Shigella flexneri
Glycoside Hydrolases (GH) in 42 proteins; GlycosylTransferases (GT) in 34 proteins; Carbohydrate Esterases (CE) in 4 proteins; Carbohydrate-Binding Modules (CBM) in 8 proteins

GH1
  B5690_21270 [AXC58571.1]
  B5690_00555 [AXC55360.1]
GH2
  B5690_24580 [AXC59112.1]
  B5690_07545 (fragment) [AXC56400.1]
GH3
  B5690_10615 [AXC56878.1]
  B5690_04290 [AXC55964.1]
GH4
  B5690_19090 [AXC58230.1]
  B5690_08405 [AXC56532.1]
GH8
  B5690_22180 [AXC58713.1]
GH13
  B5690_05730 [AXC56145.1]
  B5690_18265 (TreC) [AXC58096.1]
  B5690_09465 (fragment) [AXC56685.1]
  B5690_21880 [AXC58666.1]
GH23
  B5690_02125 [AXC55609.1]
  B5690_15820 [AXC57693.1]
  B5690_26725 [AXC59569.1]
  B5690_17085 [AXC59353.1]
  B5690_10160 [AXC56804.1]
  B5690_00165 [AXC55295.1]
GH23+CBM50+CBM50
  B5690_15965 [AXC57717.1]
GH24
  B5690_13170 [AXC57288.1]
GH25
  B5690_04565 [AXC55998.1]
GH31
  B5690_21460 [AXC58597.1]
  B5690_20010 [AXC58368.1]
GH32
  B5690_03110 [AXC55770.1]
GH37
  B5690_22270 (TreF) [AXC58725.1]
  B5690_10100 (TreA) [AXC56795.1]
GH38
  B5690_13940 [AXC57405.1]
GH63
  B5690_24560 [AXC59110.1]
GH65
  B5690_09420 [AXC56681.1]
GH73
  B5690_10745 (FlgJ) [AXC56901.1]
  B5690_21885 [AXC58667.1]
GH77
  B5690_22825 [AXC58819.1]
GH102
  B5690_00900 [AXC55413.1]
GH103
  B5690_01440 [AXC55507.1]
GH186
  B5690_10985 (MdoG) [AXC59306.1]
  B5690_06845 (MdoD) [AXC56295.1]
GHnc
  B5690_26905 [AXC59616.1]
  B5690_10665 [AXC56887.1]
GT2
  B5690_04850 [AXC56044.1]
  B5690_04855 (fragment) [AXC59258.1]
  B5690_03620 [AXC55856.1]
  B5690_10980 [AXC56939.1]
  B5690_15395 [AXC57629.1]
GT4
  B5690_11300 (fragment) [AXC56978.1]
  B5690_21625 [AXC58627.1]
  B5690_25795 [AXC59468.1]
  B5690_04775 (WcaI) [AXC56030.1]
  B5690_04805 (WcaL) [AXC56036.1]
  B5690_21600 [AXC58622.1]
GT5
  B5690_22760 [AXC58808.1]
GT8
  B5690_21620 [AXC58626.1]
  B5690_21610 [AXC58624.1]
GT9
  B5690_21635 [AXC58629.1]
  B5690_21640 [AXC58630.1]
  B5690_21595 [AXC58621.1]
GT19
  B5690_16120 [AXC57741.1]
GT26
  B5690_20475 [AXC58441.1]
GT28
  B5690_16575 (MurG) [AXC57825.1]
GT30
  B5690_21585 [AXC58620.1]
GT35
  B5690_22820 [AXC58818.1]
  B5690_22765 [AXC58809.1]
GT51
  B5690_02320 (fragment) [AXC55644.1]
  B5690_16290 (MrcB) [AXC57773.1]
  B5690_22965 [AXC58845.1]
GT56
  B5690_20485 [AXC58443.1]
GT83
  B5690_03605 [AXC55854.1]
GT119
  B5690_13460 [AXC57328.1]
  B5690_16580 [AXC57826.1]
GT120
  B5690_20480 [AXC58442.1]
GT121
  B5690_21630 [AXC58628.1]
GT126
  B5690_04860 (WzY) [AXC56045.1]
GTnc
  B5690_04735 (WcaC) [AXC56025.1]
CE8
  B5690_12120 [AXC57109.1]
CE9
  B5690_13660 [AXC57358.1]
CE11
  B5690_16545 (LpxC) [AXC57819.1]
CEnc
  B5690_18460 [AXC58126.1]
CBM34+GH13
  B5690_15225 [AXC59338.1]
CBM48+GH13
  B5690_22750 [AXC58806.1]
  B5690_22745 [AXC58805.1]
CBM50
  B5690_00675 [AXC55379.1]
  B5690_06370 [AXC56237.1]
  B5690_01225 [AXC55472.1]
  B5690_01625 [AXC55536.1]